L-tryptophan biosynthesis in Chryseobacterium indologenes

Class: Amino-acid biosynthesis. Proteins placed by automatic annotation (unreviewed entries).

Sub-pathway: L-tryptophan from chorismate
Step 2 of 5: anthranilate phosphoribosyltransferase (EC 2.4.2.18). Genes: trpD (AOB46_05220, A0A0N0ZVV9)
  N-(5-phospho-beta-D-ribosyl)anthranilate + diphosphate = 5-phospho-alpha-D-ribose 1-diphosphate + anthranilate [RHEA:11768]
Step 3 of 5: phosphoribosylanthranilate isomerase (EC 5.3.1.24). Genes: trpF (AOB46_05210, A0A0N0ZY12)
  N-(5-phospho-beta-D-ribosyl)anthranilate = 1-(2-carboxyphenylamino)-1-deoxy-D-ribulose 5-phosphate [RHEA:21540]
Step 4 of 5: indole-3-glycerol-phosphate synthase (EC 4.1.1.48). Genes: trpC (AOB46_05215, A0A0N1KT86)
  1-(2-carboxyphenylamino)-1-deoxy-D-ribulose 5-phosphate + H(+) = (1S,2R)-1-C-(indol-3-yl)glycerol 3-phosphate + CO2 + H2O [RHEA:23476]
Step 5 of 5: tryptophan synthase (EC 4.2.1.20). Genes: trpA (AOB46_05190, A0A0N0IXJ4), trpB (AOB46_05195, A0A0N0ZX50)
  (1S,2R)-1-C-(indol-3-yl)glycerol 3-phosphate + L-serine = D-glyceraldehyde 3-phosphate + L-tryptophan + H2O [RHEA:10532]
